5-phospho-alpha-D-ribose 1-diphosphate biosynthesis in Actinotalea bogoriensis 69B4 = DSM 16987

Class: Metabolic intermediate biosynthesis. Proteins placed by automatic annotation (unreviewed entries).

Sub-pathway: 5-phospho-alpha-D-ribose 1-diphosphate from D-ribose 5-phosphate (route I)
Step 1 of 1: ribose-phosphate diphosphokinase (EC 2.7.6.1). Genes: prs (N869_01910, A0A0A0BZX1)
  D-ribose 5-phosphate + ATP = 5-phospho-alpha-D-ribose 1-diphosphate + AMP + H(+) [RHEA:15609]
